Organism: Thiolapillus brandeum. Proteins placed by automatic annotation (unreviewed entries).

Sub-pathway: CMP-3-deoxy-D-manno-octulosonate from 3-deoxy-D-manno-octulosonate and CTP
Step 1 of 1: 3-deoxy-manno-octulosonate cytidylyltransferase (EC 2.7.7.38). Genes: kdsB (TBH_C1570, A0A7U6GJ10)
  3-deoxy-alpha-D-manno-oct-2-ulosonate + CTP = CMP-3-deoxy-beta-D-manno-octulosonate + diphosphate [RHEA:23448]

Pathway: CMP-3-deoxy-D-manno-octulosonate biosynthesis (nucleotide-sugar biosynthesis) in Thiolapillus brandeum.
